Pathway: Folate transport and metabolism - Treponema brennaborense
KEGG pathway tbe04981
Organism: Treponema brennaborense (Prokaryotes > Bacteria > Spirochaetota > Treponema)
The steps and any description are KEGG's general ones. This genome's genes are matched to them by orthology.
Only part of this genome's gene assignments is listed here.
Class: Organismal Systems > Digestive system

## Genes
Trebr_2466: 5-methyltetrahydrofolate--homocysteine methyltransferase [K00548; EC 2.1.1.13]
Trebr_0839: glycine hydroxymethyltransferase [K00600; EC 2.1.2.1]
Trebr_0776: 5-formyltetrahydrofolate cyclo-ligase [K01934; EC 6.3.3.2]
